D-erythroascorbate biosynthesis in Colletotrichum orbiculare MAFF 240422

Class: Cofactor biosynthesis. Proteins placed by automatic annotation (unreviewed entries).

Sub-pathway: dehydro-D-arabinono-1,4-lactone from D-arabinose
Step 2 of 2: D-arabinono-1,4-lactone oxidase (EC 1.1.3.37). Genes: alo-1-0 (Cob_v011191, N4UW67), alo-1-1 (Cob_v005764, N4VUI7)
  D-arabinono-1,4-lactone + O2 = dehydro-D-arabinono-1,4-lactone + H2O2 + H(+) [RHEA:23756]
